Disease: glucosephosphate dehydrogenase deficiency
Species: Mus musculus
Database: Rat Genome Database disease ontology annotations
Description: A carbohydrate metabolic disorder that is characterized by abnormally low levels of glucose-6-phosphate dehydrogenase (abbreviated G6PD or G6PDH).
Identifier: DOID:2862
Synonyms: deficiency of G-6PD; deficiency of glucose 6 phosphate dehydrogenase; G6PD deficiencies; G6PD Deficiency; Glucose-6-Phosphate Dehydrogenase Deficiencies; Glucose 6 Phosphate Dehydrogenase Deficiency
Parent terms: is a carbohydrate metabolic disorder; is a congenital hemolytic anemia
Child terms with annotated genes: favism (3)
Evidence codes: ISO sequence orthology

Genes annotated directly (7):
- Cask (calcium/calmodulin dependent serine protein kinase): ISO from ClinVar PMID:25741868
- G6pdx (glucose-6-phosphate dehydrogenase X-linked): ISO from ClinVar PMID:10221015; ISO from CTD PMID:10666231
- Ifng (interferon gamma): ISO PMID:15718915
- Il10 (interleukin 10): ISO PMID:15718915
- Il6 (interleukin 6): ISO PMID:15718915
- Mpdu1 (mannose-P-dolichol utilization defect 1): ISO from ClinVar PMID:28940310
- Slc4a1 (solute carrier family 4 (anion exchanger), member 1): ISO PMID:21246053

Shown not to apply (1):
- Il10 : no association, ISO PMID:15718915

Further genes annotated to more specific terms (1):
Ikbkg
